Organism: Nelumbo nucifera
Source: SacredlotusCyc enzyme list, placed on PMN pathways by enzyme name (computationally predicted pathway/genome database)

Reactions in order:
1. D-glucopyranose 6-phosphate => 1D-myo-inositol 3-monophosphate (EC 5.5.1.4)
   enzyme: inositol-3-phosphate synthase, encoded by LOC104600092, LOC104605929
2. myo-inositol + ATP => H+ + 1D-myo-inositol 3-monophosphate + ADP (EC 2.7.1.64)
   enzyme: myo-inositol 3-kinase, encoded by LOC104601267, LOC104595032
3. 1D-myo-inositol 3-monophosphate + ATP => H+ + D-myo-inositol (3,4)-bisphosphate + ADP
   no enzyme is linked to this step in the database
   follows step 1
4. D-myo-inositol (3,4)-bisphosphate + ATP => H+ + D-myo-inositol (3,4,6)-trisphosphate + ADP
   no enzyme is linked to this step in the database
5. D-myo-inositol (3,4,6)-trisphosphate + ATP => H+ + D-myo-inositol (3,4,5,6)-tetrakisphosphate + ADP
   no enzyme is linked to this step in the database
6. D-myo-inositol (3,4,5,6)-tetrakisphosphate + ATP => H+ + D-myo-inositol 1,3,4,5,6-pentakisphosphate + ADP (EC 2.7.1.134)
   enzyme: inositol-tetrakisphosphate 1-kinase, encoded by LOC104609603, LOC104589111, LOC104604214, LOC104585640
7. ATP + D-myo-inositol 1,3,4,5,6-pentakisphosphate => ADP + phytate + H+ (EC 2.7.1.158)
   enzyme: inositol-1,3,4,5,6-pentakisphosphate 2-kinase, encoded by LOC104609603, LOC104595636, LOC104585640

Genes (9): LOC104600092, LOC104605929, LOC104601267, LOC104595032, LOC104609603, LOC104589111, LOC104604214, LOC104585640, LOC104595636

The pathway described above is: 1D-myo-inositol hexakisphosphate biosynthesis III (Spirodela polyrrhiza)

Identifier: PWY-4661
Synonyms: lipid-independent phytic acid biosynthesis; lipid-independent InsP6 biosynthesis; lipid-independent phytate biosynthesis; hexakisphosphate biosynthesis (lipid-independent); phytate biosynthesis
Pathway class: Phytate Biosynthesis
Linked pathways: myo-inositol -> myo-inositol biosynthesis
Evidence in the reference record: computational

Summary (from the reference record of this pathway):
General Information: Phytate (phytic acid) is the most abundant myo-inositol phosphate (hexakisphosphate) in plant cells. Phytate serves as a storage form of myo-inositol, phosphate and mineral nutrients for utilization during seed germination and seedling growth. It is deposited within single-membrane storage organelles referred to as protein bodies and is usually present as mixed complexes with minerals (K+, Mg2+, Ca2+, Fe2+, Zn2+) known as phytin [PMID 11590064, 8744268]. Up to 80% of the total seed phosphorus is stored in phytin [PMID 15700415]. Although phytate is found in large quantities in seeds, it is also present in other plant tissues and organs such as pollen, roots, tuber and turions (for review see [PMID 14568069]). The potential of phytate to form very stable complexes with mineral and proteins confers upon this molecule its notorious antinutritional properties. Humans and monogastric animals lack the hydrolytic phytases in their digestive tract. Therefore, the high concentrations of phytate in food grains and its ability to chelate mineral cations compromise mineral absorption. Undigested phytate in animal waste also contributes to eutrophication and environmental phosphorus pollution [PMID 11590064, 11906835]. Currently, little is known of the biosynthesis of phytate. There appears to be several routes of synthesis: a lipid-dependent route which uses Ins(1,4,5)P3 produced from phosphatidylinositol 4,5-biphosphate hydrolysis by phospholipase C, and a lipid-independent route relying on the phosphorylation of myo-inositol or Ins(3)P. This Pathway in Plants: To date the biosynthesis of phytate following this pathway has only been fully reported in the aquatic monocotyledonous plant Spirodela polyrhiza [PMID 8660287] and differs from that reported in the slime mould Dictyostelium discoideum (which goes via Ins(3,4,5)P3 instead of Ins(3,4,6)P3 in this pathway). The sequence of conversions from Ins(3)P1 to phytate has been evidenced by feeding radiolabeled inositol phosphates to Spirodela polyrhiza. No enzymes are available for this organism. Several enzymes have been characterized in maize where this pathway is likely to occur [PMID 15237968, 12586875, 15918884]. Ins(3)P1 can be obtained from two different routes: the conversion of glucose-6-phosphate or myo-inositol. The first reaction is performed by an Ins(3)P1 synthase (MIPS) [PMID 15237968]. The second reaction is catalyzed by a myo-inositol kinase [PMID 15918884]. The enzymes allowing the conversion of Ins(3)P1 to phytate in this pathway have not been characterized in great detail as yet. However a myo-inositol polyphosphate kinase has been detected in maize which phosphorylates Ins(3,4,5,6)P4. Unfortunately, the exact nature of the kinase activity of this enzyme is not yet know as the reaction product have not been characterized [PMID 12586875].
